Organism: Roseateles chitinivorans. Proteins placed by automatic annotation (unreviewed entries).

Member: glutathione gamma-glutamate hydrolase (EC 3.4.19.13); gamma-glutamyltransferase (EC 2.3.2.2). Genes: ggt (CS062_01455, A0A2G9CEN9)
  glutathione + H2O = L-cysteinylglycine + L-glutamate [RHEA:28807]
  an N-terminal (5-L-glutamyl)-[peptide] + an alpha-amino acid = 5-L-glutamyl amino acid + an N-terminal L-alpha-aminoacyl-[peptide] [RHEA:23904]
  an S-substituted glutathione + H2O = an S-substituted L-cysteinylglycine + L-glutamate [RHEA:59468]

Pathway: glutathione metabolism (sulfur metabolism) in Roseateles chitinivorans.
